RNA biosynthesis > transcriptional regulation > B3  transcription factor superfamily > transcription factor (LAV-VAL)
Gossypium hirsutum, MapMan bin assignment (PLAZA 5.0)

Identifier: 15.5.5.4
Parent bin: RNA biosynthesis > transcriptional regulation > B3  transcription factor superfamily

Genes assigned to this bin (10):
Gohir.A02G003400 Gohir.A03G023100 Gohir.A05G165000 Gohir.A10G020500 Gohir.A10G150600 Gohir.D02G003800 Gohir.D03G145600 Gohir.D05G168000 Gohir.D10G021300 Gohir.D10G115700
